Aminoacyl-tRNA biosynthesis - Streptomyces boninensis TBRC7755
KEGG pathway sbon00970
Organism: Streptomyces boninensis TBRC7755
Derived from the reference map by orthology, which does not show that the pathway is active here.
Only part of this genome's gene assignments is listed here.
Class: Genetic Information Processing > Translation

Reactions
  L-Tyrosine => L-Tyrosyl-tRNA(Tyr). ATP + L-Tyrosine + tRNA(Tyr) <=> AMP + Diphosphate + L-Tyrosyl-tRNA(Tyr) (R02918, EC 6.1.1.1). Catalysed by tyrosyl-tRNA synthetase: tyrS (ACNNMR_07965).
  L-Asparaginyl-tRNA(Asn) => L-Aspartyl-tRNA(Asn). L-Asparaginyl-tRNA(Asn) + L-Glutamate + Orthophosphate + ADP <=> L-Aspartyl-tRNA(Asn) + L-Glutamine + ATP + H2O (R04212, EC 6.3.5.6). Catalysed by aspartyl-tRNA(Asn)/glutamyl-tRNA(Gln) amidotransferase subunit B: gatB (ACNNMR_31245).
  Glutaminyl-tRNA => L-Glutamyl-tRNA(Gln). Glutaminyl-tRNA + L-Glutamate + Orthophosphate + ADP <=> L-Glutamyl-tRNA(Gln) + L-Glutamine + ATP + H2O (R03905, EC 6.3.5.7). Catalysed by aspartyl-tRNA(Asn)/glutamyl-tRNA(Gln) amidotransferase subunit B: gatB.
  L-Lysine => L-Lysyl-tRNA. ATP + L-Lysine + tRNA(Lys) <=> AMP + Diphosphate + L-Lysyl-tRNA (R03658, EC 6.1.1.6). Catalysed by lysyl-tRNA synthetase, class I: lysS (ACNNMR_25555).
  L-Methionyl-tRNA + 10-Formyltetrahydrofolate <=> Tetrahydrofolate + N-Formylmethionyl-tRNA (R03940, EC 2.1.2.9). Catalysed by methionyl-tRNA formyltransferase: fmt (ACNNMR_05590).
  L-Proline => L-Prolyl-tRNA(Pro). ATP + L-Proline + tRNA(Pro) <=> AMP + Diphosphate + L-Prolyl-tRNA(Pro) (R03661, EC 6.1.1.15). Catalysed by prolyl-tRNA synthetase: proS (ACNNMR_32320).
  L-Serine => L-Seryl-tRNA(Ser). ATP + L-Serine + tRNA(Ser) <=> AMP + Diphosphate + L-Seryl-tRNA(Ser) (R03662, EC 6.1.1.11). Catalysed by seryl-tRNA synthetase: serS (ACNNMR_22395).
  L-Tryptophan => L-Tryptophanyl-tRNA(Trp). ATP + L-Tryptophan + tRNA(Trp) <=> AMP + Diphosphate + L-Tryptophanyl-tRNA(Trp) (R03664, EC 6.1.1.2). Catalysed by tryptophanyl-tRNA synthetase: trpS (ACNNMR_27330).
  L-Glutamate => L-Glutamyl-tRNA(Glu). tRNA(Glu) + L-Glutamate + ATP <=> L-Glutamyl-tRNA(Glu) + Diphosphate + AMP (R05578, EC 6.1.1.17). Catalysed by glutamyl-tRNA synthetase: gltX (ACNNMR_31680).
  L-Serine => L-Seryl-tRNA(Sec). ATP + L-Serine + tRNA(Sec) <=> AMP + Diphosphate + L-Seryl-tRNA(Sec) (R08218, EC 6.1.1.11). Catalysed by seryl-tRNA synthetase: serS.
